Fatty acid biosynthesis in Massilia violaceinigra

Class: Lipid metabolism. Proteins placed by automatic annotation (unreviewed entries).

Member: beta-ketoacyl-[acyl-carrier-protein] synthase III (EC 2.3.1.180). Genes: fabH (CR152_18715, A0A2D2DMX6)
  malonyl-[ACP] + acetyl-CoA + H(+) = 3-oxobutanoyl-[ACP] + CO2 + CoA [RHEA:12080]
Member: 3-oxoacyl-[acyl-carrier-protein] reductase (EC 1.1.1.100). Genes: fabG (CR152_18725, A0A2D2DMX8)
  a (3R)-hydroxyacyl-[ACP] + NADP(+) = a 3-oxoacyl-[ACP] + NADPH + H(+) [RHEA:17397]
Member: beta-ketoacyl-[acyl-carrier-protein] synthase I (EC 2.3.1.41); beta-ketoacyl-[acyl-carrier-protein] synthase II (EC 2.3.1.179). Genes: fabF (CR152_18735, A0A2D2DMY4)
  a fatty acyl-[ACP] + malonyl-[ACP] + H(+) = a 3-oxoacyl-[ACP] + holo-[ACP] + CO2 [RHEA:22836]
  (9Z)-hexadecenoyl-[ACP] + malonyl-[ACP] + H(+) = 3-oxo-(11Z)-octadecenoyl-[ACP] + holo-[ACP] + CO2 [RHEA:55040]
Other members. Genes: accB (CR152_12425, A0A2D2DJU4), acpP (CR152_18730, A0A2D2DMX7)
